Pathway: Arachidonic acid metabolism - Colobus angolensis palliatus (Angola colobus)
KEGG pathway cang00590
Organism: Colobus angolensis palliatus (Angola colobus) (Eukaryotes > Animals > Mammals > Primates)
Derived from the reference map by orthology, which does not show that the pathway is active here.
Class: Metabolism > Lipid metabolism

[Reactions]
- Phosphatidylcholine <=> Arachidonate. Phosphatidylcholine + H2O <=> 1-Acyl-sn-glycero-3-phosphocholine + Arachidonate (R01317, EC 3.1.1.4). Catalysed by secretory phospholipase A2: PLA2G12B (105501807), PLA2G2C (105506003), PLA2G2F (105506004), PLA2G2D (105506005), PLA2G5 (105506006), PLA2G2A (105506007), PLA2G2E (105506008), PLA2G3 (105509195), PLA2G12A (105514433), PLA2G1B (105516363); phospholipase B1, membrane-associated: PLB1 (105521932); cytosolic phospholipase A2: PLA2G4A (105506150), PLA2G4F (105511116), PLA2G4C (105514894), PLA2G4B (105525430), PLA2G4E (105525434), PLA2G4D (105525436); calcium-independent phospholipase A2: PLA2G6 (105527788); HRAS-like suppressor 3: PLAAT2 (105512235), PLAAT3 (105512237).
- Arachidonate => Prostaglandin G2. Arachidonate + 2 Oxygen <=> Prostaglandin G2 (R01590, EC 1.14.99.1). Catalysed by prostaglandin-endoperoxide synthase 1: PTGS1 (105501419); prostaglandin-endoperoxide synthase 2: PTGS2 (105506149).
- Prostaglandin G2 => Prostaglandin H2. Prostaglandin H2 + Acceptor + H2O <=> Prostaglandin G2 + Reduced acceptor (R00073, EC 1.14.99.1). Catalysed by prostaglandin-endoperoxide synthase 1: PTGS1; prostaglandin-endoperoxide synthase 2: PTGS2.
- Prostaglandin F2alpha => 15-Keto-prostaglandin F2alpha. Prostaglandin F2alpha + NAD+ <=> 15-Keto-prostaglandin F2alpha + NADH + H+ (R02683, EC 1.1.1.141). Catalysed by 15-hydroxyprostaglandin dehydrogenase (NAD): HPGD (105524374).
- Prostaglandin H2 <=> Prostaglandin E2 (R02265, EC 5.3.99.3). Catalysed by microsomal prostaglandin-E synthase 2: PTGES2 (105504058); microsomal prostaglandin-E synthase 1: PTGES (105504025); cytosolic prostaglandin-E synthase: PTGES3 (105500534), 105509355.
- Prostaglandin E2 => (5Z,13E)-11alpha-Hydroxy-9,15-dioxoprost-5,13-dienoate. Prostaglandin E2 + NAD+ <=> (5Z,13E)-11alpha-Hydroxy-9,15-dioxoprost-5,13-dienoate + NADH + H+ (R02580, EC 1.1.1.141). Catalysed by 15-hydroxyprostaglandin dehydrogenase (NAD): HPGD.
- (5Z,13E)-11alpha-Hydroxy-9,15-dioxoprost-5,13-dienoate => (5Z)-11alpha-Hydroxy-9,15-dioxoprostanoate. (5Z)-11alpha-Hydroxy-9,15-dioxoprostanoate + NAD+ <=> (5Z,13E)-11alpha-Hydroxy-9,15-dioxoprost-5,13-dienoate + NADH + H+ (R04556, EC 1.3.1.48). Catalysed by prostaglandin reductase 3: PTGR3 (105516662); prostaglandin reductase 1: PTGR1 (105511534); prostaglandin reductase 2: PTGR2 (105517175).
- (5Z,13E)-11alpha-Hydroxy-9,15-dioxoprost-5,13-dienoate => (5Z)-11alpha-Hydroxy-9,15-dioxoprostanoate. (5Z)-11alpha-Hydroxy-9,15-dioxoprostanoate + NADP+ <=> (5Z,13E)-11alpha-Hydroxy-9,15-dioxoprost-5,13-dienoate + NADPH + H+ (R04557, EC 1.3.1.48). Catalysed by prostaglandin reductase 3: PTGR3; prostaglandin reductase 1: PTGR1; prostaglandin reductase 2: PTGR2.
- Prostaglandin E2 => Prostaglandin F2alpha. Prostaglandin F2alpha + NADP+ <=> Prostaglandin E2 + NADPH + H+ (R02581, EC 1.1.1.184, 1.1.1.189). Catalysed by carbonyl reductase 1: 105517486; carbonyl reductase 3: CBR3 (105517520).
- Prostaglandin H2 <=> Prostaglandin D2 (R02266, EC 5.3.99.2). Catalysed by prostaglandin-H2 D-isomerase: PTGDS (105522694); prostaglandin-H2 D-isomerase / glutathione transferase: HPGDS (105505120).
- Prostaglandin D2 => 11-epi-Prostaglandin F2alpha. 11-epi-Prostaglandin F2alpha + NADP+ <=> Prostaglandin D2 + H+ + NADPH (R02799, EC 1.1.1.188). Catalysed by aldo-keto reductase family 1 member C3: 105521700, 105521704.
- Prostaglandin H2 <=> Prostaglandin I2 (R02267, EC 5.3.99.4). Catalysed by prostacyclin synthase: PTGIS (105502580).
- Prostaglandin H2 <=> Thromboxane A2 (R02268, EC 5.3.99.5). Catalysed by thromboxane-A synthase: TBXAS1 (105511173).
- Prostaglandin H2 => Prostaglandin F2alpha. Thioredoxin + Prostaglandin H2 <=> Thioredoxin disulfide + Prostaglandin F2alpha (R09506, EC 1.11.1.20). Catalysed by prostamide/prostaglandin F2alpha synthase: PRXL2B (105503939).
- Arachidonate => 15(S)-HPETE. Arachidonate + Oxygen <=> 15(S)-HPETE (R01593, EC 1.13.11.33). Catalysed by arachidonate 15-lipoxygenase: ALOX15 (105523522), 105523680; arachidonate 15-lipoxygenase (second type) / 8-lipoxygenase (S-type): ALOX15B (105523638).
- 15(S)-HPETE => (15S)-15-Hydroxy-5,8,11-cis-13-trans-eicosatetraenoate. 2 Glutathione + 15(S)-HPETE <=> Glutathione disulfide + (15S)-15-Hydroxy-5,8,11-cis-13-trans-eicosatetraenoate + H2O (R07035, EC 1.11.1.12). Catalysed by phospholipid-hydroperoxide glutathione peroxidase: GPX4 (105527614).
- 15(S)-HPETE <=> 15H-11,12-EETA (R07042, EC 1.14.14.1). Catalysed by cytochrome P450 family 2 subfamily C: CYP2C259 (105527570); cytochrome P450 family 2 subfamily J: CYP2J2 (105511111); cytochrome P450 family 2 subfamily C8: 105504518, 105527573.
- 15H-11,12-EETA => 11,12,15-THETA. 15H-11,12-EETA + H2O <=> 11,12,15-THETA (R07044, EC 1.14.14.1). Catalysed by cytochrome P450 family 2 subfamily J: CYP2J2.
- 15(S)-HPETE <=> 11H-14,15-EETA (R07043, EC 1.14.14.1). Catalysed by cytochrome P450 family 2 subfamily C: CYP2C259; cytochrome P450 family 2 subfamily J: CYP2J2; cytochrome P450 family 2 subfamily C8: 105504518, 105527573.
- 11H-14,15-EETA => 11,14,15-THETA. 11H-14,15-EETA + H2O <=> 11,14,15-THETA (R07045, EC 1.14.14.1). Catalysed by cytochrome P450 family 2 subfamily J: CYP2J2.
- Arachidonate => 5(S)-HPETE. Arachidonate + Oxygen <=> 5(S)-HPETE (R01595, EC 1.13.11.34). Catalysed by arachidonate 5-lipoxygenase: ALOX5 (105517726).
- 5(S)-HPETE => Leukotriene A4. 5(S)-HPETE <=> Leukotriene A4 + H2O (R03058, EC 1.13.11.34). Catalysed by arachidonate 5-lipoxygenase: ALOX5.
- Leukotriene A4 => Leukotriene B4. Leukotriene A4 + H2O <=> Leukotriene B4 (R03057, EC 3.3.2.6). Catalysed by leukotriene-A4 hydrolase: LTA4H (105506191).
- Leukotriene B4 => 12-Keto-leukotriene B4. Leukotriene B4 + NAD+ <=> 12-Keto-leukotriene B4 + H+ + NADH (R03863, EC 1.3.1.48). Catalysed by prostaglandin reductase 3: PTGR3; prostaglandin reductase 1: PTGR1; prostaglandin reductase 2: PTGR2.
- Leukotriene B4 => 12-Keto-leukotriene B4. Leukotriene B4 + NADP+ <=> 12-Keto-leukotriene B4 + H+ + NADPH (R03864, EC 1.3.1.48). Catalysed by prostaglandin reductase 3: PTGR3; prostaglandin reductase 1: PTGR1; prostaglandin reductase 2: PTGR2.
- Leukotriene B4 => 20-OH-Leukotriene B4. Leukotriene B4 + [Reduced NADPH---hemoprotein reductase] + Oxygen <=> 20-OH-Leukotriene B4 + [Oxidized NADPH---hemoprotein reductase] + H2O (R03866, EC 1.14.14.94). Catalysed by phylloquinone omega-hydroxylase / docosahexaenoic acid omega-hydroxylase / leukotriene-B4 20-monooxygenase: 105519773, 105519778.
- Leukotriene C4 => Leukotriene D4. Leukotriene C4 + H2O <=> Leukotriene D4 + L-Glutamate (R09875, EC 3.4.19.14). Catalysed by gamma-glutamyltranspeptidase / glutathione hydrolase / leukotriene-C4 hydrolase: 105500443.
- 5(S)-HPETE => 5(S)-HETE. 2 Glutathione + 5(S)-HPETE <=> Glutathione disulfide + 5(S)-HETE + H2O (R07034, EC 1.11.1.12). Catalysed by phospholipid-hydroperoxide glutathione peroxidase: GPX4.
- Arachidonate => 12(S)-HPETE. Arachidonate + Oxygen <=> 12(S)-HPETE (R01596, EC 1.13.11.31). Catalysed by arachidonate 12-lipoxygenase: 105523573, ALOX12 (105523575).
- 12(S)-HPETE <=> Hepoxilin A3 (R07039, EC 5.4.4.7). Catalysed by hydroperoxy icosatetraenoate dehydratase/isomerase: ALOXE3 (105523640).
- 12(S)-HPETE <=> Hepoxilin B3 (R07040, EC 5.4.4.7). Catalysed by hydroperoxy icosatetraenoate dehydratase/isomerase: ALOXE3.
- 12(S)-HPETE => 12(S)-HETE. 2 Glutathione + 12(S)-HPETE <=> Glutathione disulfide + 12(S)-HETE + H2O (R13043, EC 1.11.1.12). Catalysed by phospholipid-hydroperoxide glutathione peroxidase: GPX4.
- 12(S)-HPETE => 12-OxoETE. 12(S)-HPETE <=> 12-OxoETE + H2O (R13045, EC 4.2.1.152). Catalysed by hydroperoxy icosatetraenoate dehydratase/isomerase: ALOXE3.
- Arachidonate => 12(R)-HPETE. Arachidonate + Oxygen <=> 12(R)-HPETE (R07038, EC 1.13.11.-). Catalysed by arachidonate 12-lipoxygenase (R-type): ALOX12B (105523639).
- 12(R)-HPETE => 12-OxoETE. 12(R)-HPETE <=> 12-OxoETE + H2O (R13044, EC 4.2.1.152). Catalysed by hydroperoxy icosatetraenoate dehydratase/isomerase: ALOXE3.
- Arachidonate => 20-HETE. Arachidonate + [Reduced NADPH---hemoprotein reductase] + Oxygen <=> 20-HETE + [Oxidized NADPH---hemoprotein reductase] + H2O (R07041, EC 1.14.14.80). Catalysed by long-chain fatty acid omega-monooxygenase: CYP2U1 (105514393); phylloquinone omega-hydroxylase / docosahexaenoic acid omega-hydroxylase / leukotriene-B4 20-monooxygenase: 105519773, 105519778.
- Arachidonate => 19(S)-HETE. Arachidonate + [Reduced NADPH---hemoprotein reductase] + Oxygen <=> 19(S)-HETE + [Oxidized NADPH---hemoprotein reductase] + H2O (R07046, EC 1.14.14.1, 1.14.14.80, 1.14.14.-). Catalysed by cytochrome P450 family 2 subfamily E1: CYP2E1 (105511789); cytochrome P450 family 2 subfamily J: CYP2J2; long-chain fatty acid omega-monooxygenase: CYP2U1; cytochrome P450 family 4 subfamily F8: CYP4F8 (105519771).
- Arachidonate => 14,15-EET. Arachidonate + Oxygen + NADPH + H+ <=> 14,15-EET + NADP+ + H2O (R07048, EC 1.14.14.1, 1.14.14.-). Catalysed by cytochrome P450 family 2 subfamily C: CYP2C259; cytochrome P450 family 2 subfamily J: CYP2J2; cytochrome P450 family 2 subfamily B6: CYP2B6 (105507826); cytochrome P450 family 2 subfamily C8: 105504518, 105527573; cytochrome P450 family 2 subfamily C9: CYP2C19B (105501587), CYP2C19A (105504516), 105504517.
- 14,15-EET => 14,15-DHET. 14,15-EET + H2O <=> 14,15-DHET (R07108, EC 3.3.2.10). Catalysed by soluble epoxide hydrolase / lipid-phosphate phosphatase: EPHX2 (105513660).
- Arachidonate => 11,12-EET. Arachidonate + Oxygen + NADPH + H+ <=> 11,12-EET + NADP+ + H2O (R07050, EC 1.14.14.1, 1.14.14.-). Catalysed by cytochrome P450 family 2 subfamily C: CYP2C259; cytochrome P450 family 2 subfamily J: CYP2J2; cytochrome P450 family 2 subfamily B6: CYP2B6; cytochrome P450 family 2 subfamily C8: 105504518, 105527573; cytochrome P450 family 2 subfamily C9: CYP2C19B, CYP2C19A, 105504517.
- 11,12-EET => 11,12-DHET. 11,12-EET + H2O <=> 11,12-DHET (R07109, EC 3.3.2.10). Catalysed by soluble epoxide hydrolase / lipid-phosphate phosphatase: EPHX2.
- Arachidonate => 8,9-EET. Arachidonate + Oxygen + NADPH + H+ <=> 8,9-EET + NADP+ + H2O (R07051, EC 1.14.14.1, 1.14.14.-). Catalysed by cytochrome P450 family 2 subfamily C: CYP2C259; cytochrome P450 family 2 subfamily J: CYP2J2; cytochrome P450 family 2 subfamily B6: CYP2B6; cytochrome P450 family 2 subfamily C9: CYP2C19B, CYP2C19A, 105504517.
- 8,9-EET => 8,9-DHET. 8,9-EET + H2O <=> 8,9-DHET (R07110, EC 3.3.2.10). Catalysed by soluble epoxide hydrolase / lipid-phosphate phosphatase: EPHX2.
- Arachidonate => 5,6-EET. Arachidonate + Oxygen + NADPH + H+ <=> 5,6-EET + NADP+ + H2O (R07052, EC 1.14.14.1, 1.14.14.-). Catalysed by cytochrome P450 family 2 subfamily C: CYP2C259; cytochrome P450 family 2 subfamily J: CYP2J2; cytochrome P450 family 2 subfamily B6: CYP2B6.
- 5,6-EET => 5,6-DHET. 5,6-EET + H2O <=> 5,6-DHET (R07111, EC 3.3.2.10). Catalysed by soluble epoxide hydrolase / lipid-phosphate phosphatase: EPHX2.
- Arachidonate => 8(S)-HPETE. Arachidonate + Oxygen <=> 8(S)-HPETE (R07053, EC 1.13.11.-). Catalysed by arachidonate 15-lipoxygenase (second type) / 8-lipoxygenase (S-type): ALOX15B.
- Arachidonate => 16(R)-HETE. Arachidonate + Oxygen + NADPH + H+ <=> 16(R)-HETE + NADP+ + H2O (R07054, EC 1.14.14.1). Catalysed by cytochrome P450 family 2 subfamily C: CYP2C259.
